Glutathione metabolism in Frigidibacter albus

Class: Sulfur metabolism. Proteins placed by automatic annotation (unreviewed entries).

Member: glutathione gamma-glutamate hydrolase (EC 3.4.19.13); gamma-glutamyltransferase (EC 2.3.2.2). Genes: ggt (GS660_00565, A0A6L8VD40)
  glutathione + H2O = L-cysteinylglycine + L-glutamate [RHEA:28807]
  an S-substituted glutathione + H2O = an S-substituted L-cysteinylglycine + L-glutamate [RHEA:59468]
  an N-terminal (5-L-glutamyl)-[peptide] + an alpha-amino acid = 5-L-glutamyl amino acid + an N-terminal L-alpha-aminoacyl-[peptide] [RHEA:23904]
